9305 (GEMsforTrophicLevels): Metabolism of other amino acids
Organism: Sarcophilus harrisii
22 reactions and 29 genes.

1. HMR_7128, EC 2.7.7.4
   ATP + H+ + selenate -> adenylylselenate + PPi  (cytosol)
   Genes: PAPSS2 or PAPSS1

2. HMR_7129, EC 2.7.1.25
   adenylylselenate + ATP -> 3-phosphoadenylylselenate + ADP + H+  (cytosol)
   Genes: PAPSS2 or PAPSS1

3. HMR_7130
   3-phosphoadenylylselenate + NADPH -> H+ + NADP+ + PAP + selenite  (cytosol)

4. HMR_7131, EC 1.8.1.9
   4 H+ + 3 NADPH + selenite <-> 3 H2O + 3 NADP+ + selenide  (cytosol)
   Genes: TXNRD2 or TXNRD1 or TXNRD3

5. HMR_7132, EC 2.7.9.3
   ATP + H2O + selenide -> AMP + Pi + selenophosphate  (cytosol)
   Genes: LOC100927299 or SEPHS1 or LOC100921663

6. HMR_7133, EC 4.4.1.16
   alanine + H+ + pyridoxal-phosphate + selenide <-> pyridoxine-phosphate + selenocysteine  (cytosol)
   Genes: SCLY

7. HMR_7134, EC 4.4.1.1
   H2O + selenocystathionine <-> 2-oxobutyrate + H+ + NH3 + selenocysteine  (cytosol)
   Genes: CTH

8. HMR_7137, EC 4.4.1.1
   H2O + selenomethionine <-> 2-oxobutyrate + H+ + methaneselenol + NH3  (cytosol)
   Genes: CTH

9. HMR_7140, EC 2.1.1.9
   H+ + SAH + se-methyl-L-selenocysteine <-> SAM + selenocysteine  (cytosol)

10. HMR_7135, EC 4.2.1.22
   H2O + selenocystathionine -> selenohomocysteine + serine  (cytosol)
   Genes: CBS

11. HMR_7136, EC 3.3.1.1
   H2O + se-adenosyl-L-selenohomocysteine <-> adenosine + selenohomocysteine  (cytosol)
   Genes: AHCYL2 or AHCYL1 or AHCY

12. HMR_7138, EC 1.14.13.8
   H+ + NADPH + O2 + selenomethionine -> H2O + NADP+ + selenomethionine-se-oxide  (cytosol)
   Genes: LOC100923433 or LOC100924222 or LOC100918029 or FMO5
   Evidence: PMID 17173378, 15037206

13. HMR_7139, EC 2.5.1.6
   ATP + H2O + selenomethionine <-> Pi + PPi + se-adenosylselenomethionine  (cytosol)
   Genes: MAT2B or MAT2A or MAT1A

14. HMR_7141, EC 4.4.1.16
   H2O + se-methyl-L-selenocysteine -> H+ + methaneselenol + NH3 + pyruvate  (cytosol)
   Genes: SCLY

15. HMR_7620, EC 6.1.1.10
   ATP + selenomethionine + tRNA(met) -> AMP + PPi + selenomethionyl-tRNA(met)  (cytosol)
   Genes: MARS1 or MARS2

16. HMR_7647, EC 1.4.3.3
   D-alanine + H2O + O2 -> H+ + H2O2 + NH3 + pyruvate  (peroxisome)
   Genes: DAO

17. HMR_8640, EC 2.1.1.37
   DNA + se-adenosylselenomethionine -> DNA-5-methylcytosine + H+ + se-adenosyl-L-selenohomocysteine  (nucleus)
   Genes: ((LOC100934323 or ENSSHAG00000027218) and DNMT3B) or DNMT3A or TRDMT1

18. HMR_8689, EC 1.4.3.3
   D-arginine + H2O + O2 -> 5-guanidino-2-oxopentanoate + H+ + H2O2 + NH3  (peroxisome)
   Genes: DAO

19. HMR_8690, EC 1.4.3.3
   D-ornithine + H2O + O2 -> 5-amino-2-oxopentanoic acid + H+ + H2O2 + NH3  (peroxisome)
   Genes: DAO

20. Methionine Synthase (RN0002N), EC 2.1.1.13
   5-methyl-THF + selenohomocysteine -> H+ + THF + selenomethionine  (nucleus)

21. Methionine Synthase (RN0002R), EC 2.1.1.13
   5-methyl-THF + selenohomocysteine -> H+ + selenomethionine + THF  (endoplasmic reticulum)

22. Flavin-Containing Monooxygenase (RN0001R), EC 1.14.13.8
   H+ + NADPH + O2 + selenomethionine -> H2O + NADP+ + selenomethionine-se-oxide  (endoplasmic reticulum)
   Genes: LOC100923433 or LOC100924222 or LOC100918029 or FMO5

Genes: PAPSS2, PAPSS1, TXNRD2, TXNRD1, TXNRD3, LOC100927299, SEPHS1, LOC100921663, SCLY, CTH, CBS, AHCYL2, AHCYL1, AHCY, LOC100923433, LOC100924222, LOC100918029, FMO5, MAT2B, MAT2A, MAT1A, MARS1, MARS2, DAO, LOC100934323, ENSSHAG00000027218, DNMT3B, DNMT3A, TRDMT1